LPS lipid A biosynthesis in Thermosinus thermophiluss DSM 23256

Class: Bacterial outer membrane biogenesis. Proteins placed by automatic annotation (unreviewed entries).

Member: glucosamine-1-phosphate N-acetyltransferase (EC 2.3.1.157); UDP-N-acetylglucosamine diphosphorylase (EC 2.7.7.23). Genes: glmU (SAMN05660235_00107, A0A1G7HKD2)
  alpha-D-glucosamine 1-phosphate + acetyl-CoA = N-acetyl-alpha-D-glucosamine 1-phosphate + CoA + H(+) [RHEA:13725]
  N-acetyl-alpha-D-glucosamine 1-phosphate + UTP + H(+) = UDP-N-acetyl-alpha-D-glucosamine + diphosphate [RHEA:13509]
Member: UDP-3-O-(3-hydroxymyristoyl)glucosamine N-acyltransferase (EC 2.3.1.191). Genes: lpxD (SAMN05660235_00012, A0A1G7HFD0)
  a UDP-3-O-[(3R)-3-hydroxyacyl]-alpha-D-glucosamine + a (3R)-hydroxyacyl-[ACP] = a UDP-2-N,3-O-bis[(3R)-3-hydroxyacyl]-alpha-D-glucosamine + holo-[ACP] + H(+) [RHEA:53836]
Member: lipid-A-disaccharide synthase (EC 2.4.1.182). Genes: lpxB (SAMN05660235_00002, A0A1G7HEX8)
  a lipid X + a UDP-2-N,3-O-bis[(3R)-3-hydroxyacyl]-alpha-D-glucosamine = a lipid A disaccharide + UDP + H(+) [RHEA:67828]
